EMBL GEMs Cupriavidus basilensis 4G11: Nitrogen metabolism
Organism: Cupriavidus basilensis 4G11
9 reactions and 9 genes.
The model file names no subsystems; reactions are grouped by the subsystem or pathway that their identifiers have in BiGG, VMH, KEGG or MetaCyc, so a group may be only a fragment of its pathway.

1. 4-(2-Aminoethyl)-1,2-benzenediol:oxygen oxidoreductase(deaminating)(flavin-containing), EC 1.4.99.4
   Dopamine + H2O + O2 => 3,4-Dihydroxyphenylacetaldehyde + Hydrogen peroxide + Ammonium  (periplasm)

2. Allantoinase, EC 3.5.2.5
   Allantoin + H2O => Allantoate + H+  (cytosol)
   Genes: WP_043346701.1 or WP_043351427.1 or WP_043355437.1

3. Cyanate aminohydrolase, EC 4.2.1.104
   Cyanate + 3 H+ + Bicarbonate => 2 CO2 + Ammonium  (cytosol)
   Genes: WP_043352693.1

4. GLYCL 2, EC 2.1.2.10
   CO2 + 5,10-Methylenetetrahydrofolate + Nicotinamide adenine dinucleotide - reduced + Ammonium => Glycine + Nicotinamide adenine dinucleotide + 5,6,7,8-Tetrahydrofolate  (cytosol)
   Genes: WP_043350704.1

5. Nitric oxide dioxygenase, EC 1.14.12.17
   Nicotinamide adenine dinucleotide - reduced + 2 Nitric oxide + 2 O2 => H+ + Nicotinamide adenine dinucleotide + 2 Nitrate  (cytosol)
   Genes: WP_043351705.1

6. Ferredoxin-nitrate reductase, EC 1.7.7.2
   2 H+ + Nitrate + 2 Reduced ferredoxin => H2O + Nitrite + 2 Oxidized ferredoxin  (cytosol)
   Genes: WP_043355851.1

7. Nitric oxide dioxygenase, EC 1.14.12.17
   Nicotinamide adenine dinucleotide phosphate - reduced + 2 Nitric oxide + 2 O2 => H+ + Nicotinamide adenine dinucleotide phosphate + 2 Nitrate  (cytosol)
   Genes: WP_043351705.1

8. Nitric Oxide reductase (cytochrome b) periplasmic
   Menaquinol 8 [cytosol] + 2 Nitric oxide [periplasm] => Menaquinone 8 [cytosol] + H2O [periplasm] + Nitrous oxide [periplasm]
   Genes: WP_043345859.1

9. Ureidoglycolate hydrolase, EC 3.5.3.19
   2 H+ + H2O + (-)-Ureidoglycolate => CO2 + Glyoxylate + 2 Ammonium  (cytosol)
   Genes: WP_082055117.1